Organism: Blastomyces percursus. Proteins placed by automatic annotation (unreviewed entries).

Sub-pathway: AMP from IMP
Step 1 of 2: adenylosuccinate synthase (EC 6.3.4.4). Genes: ACJ73_04820 (A0A1J9R5Q2)
  IMP + L-aspartate + GTP = N(6)-(1,2-dicarboxyethyl)-AMP + GDP + phosphate + 2 H(+) [RHEA:15753]
Step 2 of 2: adenylosuccinate lyase (EC 4.3.2.2). Genes: ACJ73_07006 (A0A1J9PZ79)
  (2S)-2-[5-amino-1-(5-phospho-beta-D-ribosyl)imidazole-4-carboxamido]succinate = 5-amino-1-(5-phospho-beta-D-ribosyl)imidazole-4-carboxamide + fumarate [RHEA:23920]
  N(6)-(1,2-dicarboxyethyl)-AMP = fumarate + AMP [RHEA:16853]

Pathway: AMP biosynthesis via de novo pathway (purine metabolism) in Blastomyces percursus.
